1-deoxy-D-xylulose 5-phosphate biosynthesis in Anaerobiospirillum thomasii

Class: Metabolic intermediate biosynthesis. Proteins placed by automatic annotation (unreviewed entries).

Sub-pathway: 1-deoxy-D-xylulose 5-phosphate from D-glyceraldehyde 3-phosphate and pyruvate
Step 1 of 1: 1-deoxy-D-xylulose-5-phosphate synthase (EC 2.2.1.7). Genes: dxs_3 (NCTC13093_00948, A0A2X0VP96)
  D-glyceraldehyde 3-phosphate + pyruvate + H(+) = 1-deoxy-D-xylulose 5-phosphate + CO2 [RHEA:12605]
